Target: Ier2
Organism: Mus musculus (translated from human by orthology)
Evidence: text mining, prediction, high-throughput screens or automatic expansion of pathway diagrams; not curated as such by hand
Identifier: P17950
Protein name: Immediate early response gene 2 protein

Text-mined or predicted regulation:
Transcription factors without a cited paper, each regulates transcription of Ier2: Arid2, Creb1, E2f1, Hmgn3, Max, Mxi1, Relb, Six5, Sox9, Sp2, Sp4, Srebf1, Tbp, Tead2, Tfdp1, Zbtb11 [ReMap, DoRothEA confidence D]; Cebpa, Ctcf, E2f4, Esr1, Foxa1, Foxp1, Gata2, Gata3, Hnf4a, Mitf, Stat1, Znf263 [PAZAR, DoRothEA confidence D]; Ebf1, Jund, Kat2a, Sin3a, Smarca4, Taf7, Yy1, Zbtb7a [ENCODE-proximal]; Egr1 [ARACNe-GTEx, PAZAR, ReMap, DoRothEA confidence B]; Elk4, Srf [ENCODE-proximal, ReMap, DoRothEA confidence D]; Fos [ARACNe-GTEx, PAZAR, DoRothEA confidence D]; Tfap2c [ENCODE-proximal, PAZAR, DoRothEA confidence D]; Thap1 [JASPAR, ReMap, DoRothEA confidence C]